Organism: Puccinia graminis f. sp. tritici CRL 75-36-700-3. Proteins placed by automatic annotation (unreviewed entries).

Member: tRNA carboxymethyluridine synthase (EC 2.3.1.311). Genes: PGTG_15848 (E3L9I0)
  uridine(34) in tRNA + acetyl-CoA + S-adenosyl-L-methionine + H2O = 5-(carboxymethyl)uridine(34) in tRNA + 5'-deoxyadenosine + L-methionine + CoA + 2 H(+) [RHEA:61020]
Other members. Genes: URM1 (PGTG_03356, E3JZC5), PGTG_03584 (E3K003), UBA4 (PGTG_13018, E3KQR1), PGTG_13319 (E3KS25), NCS6 (PGTG_14395, E3KVH1), NCS2 (PGTG_14405, E3KVI1), PGTG_14929 (E3KXM6), PGTG_17501 (E3L520), UBA4 (PGTG_18732, E3L838)

Pathway: 5-methoxycarbonylmethyl-2-thiouridine-tRNA biosynthesis (trna modification) in Puccinia graminis f. sp. tritici CRL 75-36-700-3.
